One subsystem of Gut microbiome atlas model msp_0778, a genome-scale metabolic model of unclassified Faecalibacterium (metagenomic species pangenome msp_0778): 4 reactions.
The model file names no subsystems; reactions are grouped by the subsystem or pathway that their identifiers have in BiGG, VMH, KEGG or MetaCyc, so a group may be only a fragment of its pathway.

reaction | equation | compartment | EC | gene rule | PMID
Phosphoenolpyruvate 2,3-phosphonomutase | Phosphoenolpyruvate → H+ + 3-Phosphonopyruvate | cytosol | 5.4.2.9 | - | -
CTP:choline-phosphate cytidylyltransferase | CTP + H+ + 2-Trimethylaminoethylphosphonate ⇌ PPi + CMP-2-trimethylaminoethylphosphonate | cytosol | 2.7.7.15 | - | -
(2-Aminoethyl)phosphonate:pyruvate aminotransferase | Pyruvate + Ciliatine ⇌ L-Alanine + Phosphonoacetaldehyde | cytosol | 2.6.1.37 | - | -
acetyl-CoA:demethylphosphinothricin N-acetyltransferase | Acetyl-CoA + Demethylphosphinothricin ⇌ CoA + N-Adpt | cytosol | 2.3.1.-, 2.3.1.183 | - | -

Subsystem: Phosphonate and phosphinate metabolism